Pathway: Efferocytosis - Glaciihabitans sp. INWT7
KEGG pathway gln04148
Organism: Glaciihabitans sp. INWT7 (Prokaryotes > Bacteria > Actinomycetota > Glaciihabitans)
Genes are placed on KEGG's reference pathway by orthology. The organism may not use every step.
Class: Cellular Processes > Transport and catabolism

## Genes
F1C58_05235: arginase family protein [K01476; EC 3.5.3.1]
F1C58_07895: type III PLP-dependent enzyme [K01581; EC 4.1.1.17]
